Menaquinone biosynthesis in Paracoccus salipaludis

Class: Quinol/quinone metabolism. Proteins placed by automatic annotation (unreviewed entries).

Sub-pathway: menaquinol from 1,4-dihydroxy-2-naphthoate
Step 2 of 2: demethylmenaquinone methyltransferase (EC 2.1.1.163); 2-methoxy-6-polyprenyl-1,4-benzoquinol methylase (EC 2.1.1.201). Genes: ubiE (CK240_10425, A0A2A2GJP6)
  a 2-demethylmenaquinol + S-adenosyl-L-methionine = a menaquinol + S-adenosyl-L-homocysteine + H(+) [RHEA:42640]
  a 2-methoxy-6-(all-trans-polyprenyl)benzene-1,4-diol + S-adenosyl-L-methionine = a 5-methoxy-2-methyl-3-(all-trans-polyprenyl)benzene-1,4-diol + S-adenosyl-L-homocysteine + H(+) [RHEA:28286]

Not placed at a step:
Member: 1,4-dihydroxy-2-naphthoyl-CoA synthase (EC 4.1.3.36). Genes: menB (CK240_14445, A0A2A2GHE4)
  2-succinylbenzoyl-CoA + H(+) = 1,4-dihydroxy-2-naphthoyl-CoA + H2O [RHEA:26562]
